CTP biosynthesis via de novo pathway in Rothia kristinae

Class: Pyrimidine metabolism. Proteins placed by automatic annotation (unreviewed entries).

Sub-pathway: UDP from UMP (UMPK route)
Step 1 of 1: UMP kinase (EC 2.7.4.22). Genes: pyrH (AN277_0201070, A0A0Q2URX4)
  UMP + ATP = UDP + ADP [RHEA:24400]

Sub-pathway: CTP from UDP
Step 2 of 2: CTP synthase (glutamine hydrolyzing) (EC 6.3.4.2). Genes: pyrG (AN277_0207375, A0A199NSZ3)
  UTP + L-glutamine + ATP + H2O = CTP + L-glutamate + ADP + phosphate + 2 H(+) [RHEA:26426]
  L-glutamine + H2O = L-glutamate + NH4(+) [RHEA:15889]
  UTP + NH4(+) + ATP = CTP + ADP + phosphate + 2 H(+) [RHEA:16597]
